Nucleotide Salvage Pathway in Aeromicrobium choanae 9H 4
Subsystem of EMBL GEMs Aeromicrobium choanae 9H 4, a genome-scale metabolic model of Aeromicrobium choanae 9H 4. It holds 68 reactions and 38 genes.
The model file names no subsystems; reactions are grouped by the subsystem or pathway that their identifiers have in BiGG, VMH, KEGG or MetaCyc, so a group may be only a fragment of its pathway.

reaction | equation | compartment | EC | gene rule | PMID
ADA: Adenosine deaminase | Adenosine + H+ + H2O => Inosine + Ammonium | cytosol | 3.5.4.4 | WP_078699151.1 or WP_078699498.1 or WP_078700099.1 | -
PUNP5: Purine-nucleoside phosphorylase (Inosine) | Inosine + Phosphate <=> Hypoxanthine + Alpha-D-Ribose 1-phosphate | cytosol | 2.4.2.15 | WP_078700113.1 | -
HXPRT: Hypoxanthine phosphoribosyltransferase (Hypoxanthine) | Hypoxanthine + 5-Phospho-alpha-D-ribose 1-diphosphate => IMP + Diphosphate | cytosol | 2.4.2.8 | WP_078699936.1 or WP_078701122.1 | -
PUNP6: Purine-nucleoside phosphorylase (Deoxyinosine) | Deoxyinosine + Phosphate <=> 2-Deoxy-D-ribose 1-phosphate + Hypoxanthine | cytosol | 2.4.2.4 | WP_078700113.1 | -
PUNP2: Purine-nucleoside phosphorylase (Deoxyadenosine) | Deoxyadenosine + Phosphate <=> 2-Deoxy-D-ribose 1-phosphate + Adenine | cytosol | 2.4.2.1 | WP_078700113.1 | -
PUNP4: Purine-nucleoside phosphorylase (Deoxyguanosine) | Deoxyguanosine + Phosphate <=> 2-Deoxy-D-ribose 1-phosphate + Guanine | cytosol | 2.4.2.4 | WP_078700113.1 | -
TMDPP: Thymidine phosphorylase | Phosphate + Thymidine <=> 2-Deoxy-D-ribose 1-phosphate + Thymine | cytosol | 2.4.2.4 | WP_078700097.1 | -
GUAD: Guanine deaminase | Guanine + H+ + H2O => Ammonium + Xanthine | cytosol | 3.5.4.3 | WP_078698657.1 | -
PUNP7: Purine-nucleoside phosphorylase (Xanthosine) | Phosphate + Xanthosine <=> Alpha-D-Ribose 1-phosphate + Xanthine | cytosol | 2.4.2.1 | WP_078700113.1 | -
PUNP1: Purine-nucleoside phosphorylase (Adenosine) | Adenosine + Phosphate <=> Adenine + Alpha-D-Ribose 1-phosphate | cytosol | 2.4.2.1 | WP_078700113.1 | -
ADPT: Adenine phosphoribosyltransferase | Adenine + 5-Phospho-alpha-D-ribose 1-diphosphate => AMP + Diphosphate | cytosol | 2.4.2.8 | WP_078700877.1 | -
PUNP3: Purine-nucleoside phosphorylase (Guanosine) | Guanosine + Phosphate <=> Guanine + Alpha-D-Ribose 1-phosphate | cytosol | 2.4.2.15 | WP_078700113.1 | -
GUAPRT: Guanine phosphoribosyltransferase | Guanine + 5-Phospho-alpha-D-ribose 1-diphosphate => GMP + Diphosphate | cytosol | 2.4.2.8 | WP_078699936.1 or WP_078701122.1 | -
GK1: Guanylate kinase (GMP:ATP) | ATP + GMP <=> ADP + GDP | cytosol | 2.7.4.8 | WP_078700933.1 | -
XPPT: Xanthine phosphoribosyltransferase | 5-Phospho-alpha-D-ribose 1-diphosphate + Xanthine => Diphosphate + Xanthosine 5'-phosphate | cytosol | 2.4.2.8 | WP_078701122.1 | -
ADK1: Adenylate kinase | AMP + ATP <=> 2 ADP | cytosol | 2.7.4.3 | WP_078701288.1 | -
ADK3: Adentylate kinase (GTP) | AMP + GTP <=> ADP + GDP | cytosol | 2.7.4.4 | WP_078701288.1 | -
ADNK1: Adenosine kinase | Adenosine + ATP => ADP + AMP + H+ | cytosol | 2.7.1.74 | WP_078701448.1 | -
ATPHs: ATP amine hydrolysis (spontaneous) | ATP + H+ + H2O => ITP + Ammonium | cytosol | 3.5.4.18 | none (spontaneous) | -
ADK4: Adentylate kinase (ITP) | AMP + ITP <=> ADP + IDP | cytosol | - | WP_078701288.1 | -
NTP10: Nucleoside-triphosphatase (ITP) | H2O + ITP => H+ + IDP + Phosphate | cytosol | 3.6.1.5 | WP_078701422.1 | -
NTPP9: Nucleoside triphosphate pyrophosphorylase (itp) | H2O + ITP => H+ + IMP + Diphosphate | cytosol | 3.6.1.8 | WP_078700297.1 | -
CSND: Cytosine deaminase | Cytosine + H+ + H2O => Ammonium + Uracil | cytosol | 3.5.4.1 | WP_078701323.1 | -
UPPRT: Uracil phosphoribosyltransferase | 5-Phospho-alpha-D-ribose 1-diphosphate + Uracil => Diphosphate + UMP | cytosol | 2.4.2.9 | WP_078699499.1 or WP_078700921.1 | -
UMPK: UMP kinase | ATP + UMP <=> ADP + UDP | cytosol | 2.7.4.4 | WP_078698466.1 or WP_078700248.1 | -
CYTD: Cytidine deaminase | Cytidine + H+ + H2O => Ammonium + Uridine | cytosol | 3.5.4.5 | WP_078700095.1 | -
URIK1: Uridine kinase  ATPUridine | ATP + Uridine => ADP + H+ + UMP | cytosol | 2.7.1.48 | WP_078700100.1 | -
URIK2: Uridine kinase (GTP:Uridine) | GTP + Uridine => GDP + H+ + UMP | cytosol | 2.7.1.48 | WP_078700100.1 | -
CYTDK2: Cytidine kinase (GTP) | Cytidine + GTP => CMP + GDP + H+ | cytosol | 2.7.1.48 | WP_078700100.1 | -
CYTK1: Cytidylate kinase (CMP) | ATP + CMP <=> ADP + CDP | cytosol | 2.7.4.25 | WP_078700248.1 | -
NDPK3: Nucleoside-diphosphate kinase (ATP:CDP) | ATP + CDP <=> ADP + CTP | cytosol | 2.7.4.6 | WP_078698862.1 | -
NTP5: Nucleoside-triphosphatase (CTP) | CTP + H2O => CDP + H+ + Phosphate | cytosol | 3.6.1.5 | WP_078701422.1 | -
RNDR3: Ribonucleoside-diphosphate reductase (CDP) | CDP + Reduced thioredoxin => DCDP + H2O + Oxidized thioredoxin | cytosol | 1.17.4.1 | WP_078699626.1 or WP_078700787.1 or WP_078700803.1 | -
CYTK2: Cytidylate kinase (dCMP) | ATP + DCMP <=> ADP + DCDP | cytosol | 2.7.4.25 | WP_078700248.1 | -
NDPK7: Nucleoside-diphosphate kinase (ATP:dCDP) | ATP + DCDP <=> ADP + DCTP | cytosol | 2.7.4.6 | WP_078698862.1 | -
DCTPD: DCTP deaminase | DCTP + H+ + H2O => DUTP + Ammonium | cytosol | 3.5.4.13 | WP_078699823.1 | -
DUTPDP: DUTP diphosphatase | DUTP + H2O => DUMP + H+ + Diphosphate | cytosol | 3.6.1.23 | WP_078698321.1 | -
TMDS: Thymidylate synthase | DUMP + 5,10-Methylenetetrahydrofolate => 7,8-Dihydrofolate + DTMP | cytosol | 2.1.1.45 | WP_078698415.1 or WP_078699337.1 | -
DTMPK: DTMP kinase | ATP + DTMP <=> ADP + DTDP | cytosol | 2.7.4.9 | WP_078699454.1 | -
NDPK4: Nucleoside-diphosphate kinase (ATP:dTDP) | ATP + DTDP <=> ADP + DTTP | cytosol | 2.7.4.6 | WP_078698862.1 | -
NTPP7: Nucleoside triphosphate pyrophosphorylase (dttp) | DTTP + H2O => DTMP + H+ + Diphosphate | cytosol | 3.6.1.19 | WP_078698927.1 | -
NDPK6: Nucleoside-diphosphate kinase (ATP:dUDP) | ATP + DUDP <=> ADP + DUTP | cytosol | 2.7.4.6 | WP_078698862.1 | -
NTPP3: Nucleoside triphosphate pyrophosphorylase (dctp) | DCTP + H2O => DCMP + H+ + Diphosphate | cytosol | 3.6.1.65 | WP_078698927.1 or WP_078700545.1 | -
NTPP4: Nucleoside triphosphate pyrophosphorylase (ctp) | CTP + H2O => CMP + H+ + Diphosphate | cytosol | 3.6.1.8 | WP_078698927.1 or WP_078700545.1 | -
DADA: Deoxyadenosine deaminase | Deoxyadenosine + H+ + H2O => Deoxyinosine + Ammonium | cytosol | 3.5.4.4 | WP_078699151.1 or WP_078699498.1 | -
GTPH1: GTP diphosphohydrolase | GTP + 2 H2O => GMP + 2 H+ + 2 Phosphate | cytosol | 3.6.1.5 | WP_078700878.1 | -
GTPHs: GTP amine hydrolysis (spontaneous) | GTP + H+ + H2O => Ammonium + XTP | cytosol | - | none (spontaneous) | -
NTPP11: Nucleoside triphosphate pyrophosphorylase (xtp) | H2O + XTP => H+ + Diphosphate + Xanthosine 5'-phosphate | cytosol | 3.6.1.66 | WP_078700297.1 | -
NDPK1: Nucleoside-diphosphate kinase (ATP:GDP) | ATP + GDP <=> ADP + GTP | cytosol | 2.7.4.6 | WP_078698862.1 | -
NDPK2: Nucleoside-diphosphate kinase (ATP:UDP) | ATP + UDP <=> ADP + UTP | cytosol | 2.7.4.6 | WP_078698862.1 | -
NTPP8: Nucleoside triphosphate pyrophosphorylase (utp) | H2O + UTP => H+ + Diphosphate + UMP | cytosol | 3.6.1.8 | WP_078698927.1 | -
NNATr: Nicotinate-nucleotide adenylyltransferase | ATP + H+ + Nicotinate D-ribonucleotide <=> Deamino-NAD+ + Diphosphate | cytosol | 2.7.7.18 | WP_078698705.1 | -
NTD2pp: 5'-nucleotidase (UMP) | H2O + UMP => Phosphate + Uridine | periplasm | 3.1.3.5 | WP_078699873.1 | -
NTP3: Nucleoside-triphosphatase (GTP) | GTP + H2O => GDP + H+ + Phosphate | cytosol | 3.6.5.6 | WP_078701422.1 | -
NTPP2: Nucleoside triphosphate pyrophosphorylase (gtp) | GTP + H2O => GMP + H+ + Diphosphate | cytosol | 3.6.1.8 | WP_078698927.1 | -
NTPP6: Nucleoside triphosphate pyrophosphorylase (atp) | ATP + H2O => AMP + H+ + Diphosphate | cytosol | 3.6.1.8 | WP_078698927.1 | -
NTPTP2: Nucleoside triphosphate tripolyhydrolase | GTP + H2O => Guanosine + Inorganic triphosphate | cytosol | - | WP_078700581.1 | -
RNDR1: Ribonucleoside-diphosphate reductase (ADP) | ADP + Reduced thioredoxin => DADP + H2O + Oxidized thioredoxin | cytosol | 1.17.4.1 | WP_078699626.1 or WP_078700787.1 or WP_078700803.1 | -
DADK: Deoxyadenylate kinase | ATP + DAMP <=> ADP + DADP | cytosol | 2.7.4.3 | WP_078699631.1 or WP_078701288.1 | -
NDPK8: Nucleoside-diphosphate kinase (ATP:dADP) | ATP + DADP <=> ADP + DATP | cytosol | 2.7.4.6 | WP_078698862.1 | -
NTPP5: Nucleoside triphosphate pyrophosphorylase (datp) | DATP + H2O => DAMP + H+ + Diphosphate | cytosol | 3.6.1.19 | WP_078698927.1 | -
RNDR2: Ribonucleoside-diphosphate reductase (GDP) | GDP + Reduced thioredoxin => DGDP + H2O + Oxidized thioredoxin | cytosol | 1.17.4.1 | WP_078699626.1 or WP_078700787.1 or WP_078700803.1 | -
DGK1: Deoxyguanylate kinase (dGMP:ATP) | ATP + DGMP <=> ADP + DGDP | cytosol | 2.7.4.8 | WP_078700933.1 | -
NDPK5: Nucleoside-diphosphate kinase (ATP:dGDP) | ATP + DGDP <=> ADP + DGTP | cytosol | 2.7.4.6 | WP_078698862.1 | -
NTPP1: Nucleoside triphosphate pyrophosphorylase (dgtp) | DGTP + H2O => DGMP + H+ + Diphosphate | cytosol | 3.6.1.19 | WP_078698927.1 | -
NTPTP1: Nucleoside triphosphate tripolyhydrolase | DGTP + H2O => Deoxyguanosine + Inorganic triphosphate | cytosol | 3.1.5.1 | WP_078700581.1 | -
RNDR4: Ribonucleoside-diphosphate reductase (UDP) | Reduced thioredoxin + UDP => DUDP + H2O + Oxidized thioredoxin | cytosol | 1.17.4.1 | WP_078699626.1 or WP_078700787.1 or WP_078700803.1 | -
TMDK1: Thymidine kinase (ATP:thymidine) | ATP + Thymidine => ADP + DTMP + H+ | cytosol | 2.7.1.21 | WP_078698328.1 | -

Genes: WP_078699151.1, WP_078699498.1, WP_078700099.1, WP_078701288.1, WP_078701448.1, WP_078700877.1, WP_078701323.1, WP_078700095.1, WP_078700100.1, WP_078700248.1, WP_078699631.1, WP_078699823.1, WP_078700933.1, WP_078699454.1, WP_078698321.1, WP_078700878.1, WP_078698657.1, WP_078699936.1, WP_078701122.1, WP_078698862.1, WP_078698705.1, WP_078699873.1, WP_078701422.1, WP_078698927.1, WP_078700297.1, WP_078700545.1, WP_078700581.1, WP_078700113.1, WP_078699626.1, WP_078700787.1, WP_078700803.1, WP_078698328.1, WP_078700097.1, WP_078698415.1, WP_078699337.1, WP_078698466.1, WP_078699499.1, WP_078700921.1